Sulfur metabolism in Oligella urethralis DSM 7531
Subsystem of AGORA2 Oligella urethralis DSM 7531, a genome-scale metabolic model of Oligella urethralis DSM 7531, version 2.01. It holds 4 reactions and 8 genes.
Reactions are grouped by the subsystem they have in other AGORA2 strains.

1. Sulfate adenyltransferase, EC 2.7.7.4
   ATP + GTP + H2O + sulfate → 5-adenylyl sulfate(2-) + GDP + phosphate + Diphosphate  (cytoplasm)
   Genes: A3GA_RS0107065 and A3GA_RS0107070

2. sulfite reductase (NADPH2), EC 1.8.2.2
   3 H2O + Hydrogen sulfide + 3 NADP+ ⇌ 5 H+ + 3 NADPH + Sulfite  (cytoplasm)
   Genes: A3GA_RS0107055 and A3GA_RS0107060

3. AMP,sulfite:thioredoxin-disulfide oxidoreductase(adenosine-5-phosphosulfate-forming), EC 1.8.4.10
   H2O + Phosphoadenosine phosphosulfate + Reduced thioredoxin → AMP + 2 H+ + phosphate + Sulfite + Oxidized thioredoxin  (cytoplasm)
   Genes: A3GA_RS0107075 and A3GA_RS0107075

4. Thioredoxin reductase (EC 1.8.1.9)
   H+ + NADPH + Oxidized thioredoxin ⇌ NADP+ + Reduced thioredoxin  (cytoplasm)
   Genes: A3GA_RS0106130 or A3GA_RS0105805 or A3GA_RS0107210